Aromatic Compound degradation in Haloechinothrix alba DSM 45207
Subsystem of EMBL GEMs Haloechinothrix alba DSM 45207, a genome-scale metabolic model of Haloechinothrix alba DSM 45207. It holds 7 reactions and 6 genes.
The model file names no subsystems; reactions are grouped by the subsystem or pathway that their identifiers have in BiGG, VMH, KEGG or MetaCyc, so a group may be only a fragment of its pathway.

1. Benzaldehyde dehydrogenase, EC 1.2.1.29
   H2O + NAD+ + Benzaldehyde => 2 H+ + NADH + Benzoate  (cytosol)
   Genes: WP_089300315.1

2. Benzoate CoA ligase, EC 6.2.1.25
   ATP + CoA + 4 H+ + Benzoate => AMP + Diphosphate + Benzoyl-CoA  (cytosol)
   Genes: WP_089300542.1

3. Succinyl:benzoate CoA transferase
   4 H+ + Succinyl-CoA + Benzoate <=> Succinate + Benzoyl-CoA  (cytosol)
   Genes: WP_089302954.1

4. Succinyl:4-hydroxybenzoate CoA transferase
   4-Hydroxybenzoate + Succinyl-CoA <=> Succinate + 4 hydroxybenoyl CoA  (cytosol)
   Genes: WP_089302954.1

5. 4-hydroxybenzoylCoA reducatse
   6 H+ + 4 hydroxybenoyl CoA + Ferredoxin (reduced form 4:2) => H2O + Benzoyl-CoA + Ferredoxin (oxidized form 4:2)  (cytosol)
   Genes: WP_089302030.1 and WP_089302042.1 and WP_089302043.1

6. VNDH 2, EC 1.2.1.64
   H2O + NAD+ + 4-Hydroxybenzaldehyde => 4-Hydroxybenzoate + 2 H+ + NADH  (cytosol)
   Genes: WP_089300315.1

7. 4-hydroxybenzoate--coenzyme A ligase, EC 6.2.1.27
   4-Hydroxybenzoate + ATP + CoA => AMP + Diphosphate + 4 hydroxybenoyl CoA  (cytosol)
   Genes: WP_089300542.1